# DNA replication - Thermothielavioides terrestris
KEGG pathway ttt03030
Organism: Thermothielavioides terrestris (Eukaryotes > Fungi > Ascomycetes > Sordariomycetes)
Derived from the reference map by orthology, which does not show that the pathway is active here.
Class: Genetic Information Processing > Replication and repair

## Genes
* THITE_2111128: hypothetical protein [K03469; EC 3.1.26.4]
* THITE_2106430: hypothetical protein [K07466]
* THITE_2170173: hypothetical protein [K04802]
* THITE_131345: hypothetical protein [K10742; EC 5.6.2.3, 3.1.-.-]
* THITE_2117171: hypothetical protein [K04799; EC 3.1.-.-]
* THITE_43396: hypothetical protein [K10747; EC 6.5.1.1, 6.5.1.6, 6.5.1.7]
* THITE_2120214: hypothetical protein [K02320; EC 2.7.7.7]
* THITE_2107832: hypothetical protein [K02321]
* THITE_2117187: hypothetical protein [K02684; EC 2.7.7.102]
* THITE_2108112: hypothetical protein [K02685]
* THITE_2107682: hypothetical protein [K02327; EC 2.7.7.7]
* THITE_2108468: hypothetical protein [K02328]
* THITE_2115090: hypothetical protein [K03504]
* THITE_2082804: hypothetical protein [K03505]
* THITE_2117750: hypothetical protein [K02324; EC 2.7.7.7]
* THITE_2106279: hypothetical protein [K02325; EC 2.7.7.7]
* THITE_2109016: hypothetical protein [K02540; EC 5.6.2.3]
* THITE_2115070: hypothetical protein [K02541; EC 5.6.2.3]
* THITE_2114040: hypothetical protein [K02212; EC 5.6.2.3]
* THITE_2107614: hypothetical protein [K02209; EC 5.6.2.3]
* THITE_2122806: hypothetical protein [K02542; EC 5.6.2.3]
* THITE_2114018: hypothetical protein [K02210; EC 5.6.2.3]
* THITE_2047529: hypothetical protein [K10739]
* THITE_2107397: hypothetical protein [K10740]
* THITE_2124524: hypothetical protein [K10754]
* THITE_2106865: hypothetical protein [K10755]
* THITE_2112208: hypothetical protein [K10755]
* THITE_2124521: hypothetical protein [K10756]
* THITE_2124823: hypothetical protein [K10756]
* THITE_2122999: hypothetical protein [K10743; EC 3.1.26.4]
* THITE_2122811: hypothetical protein [K10745]
